Organism: Mariprofundus ferrooxydans PV-1. Proteins placed by automatic annotation (unreviewed entries).

Sub-pathway: thiamine phosphate from 4-amino-2-methyl-5-diphosphomethylpyrimidine and 4-methyl-5-(2-phosphoethyl)-thiazole
Step 1 of 1: thiamine phosphate synthase (EC 2.5.1.3). Genes: thiE (SPV1_01742, Q0F2C0)
  2-[(2R,5Z)-2-carboxy-4-methylthiazol-5(2H)-ylidene]ethyl phosphate + 4-amino-2-methyl-5-(diphosphooxymethyl)pyrimidine + 2 H(+) = thiamine phosphate + CO2 + diphosphate [RHEA:47844]
  4-methyl-5-(2-phosphooxyethyl)-thiazole + 4-amino-2-methyl-5-(diphosphooxymethyl)pyrimidine + H(+) = thiamine phosphate + diphosphate [RHEA:22328]
  2-(2-carboxy-4-methylthiazol-5-yl)ethyl phosphate + 4-amino-2-methyl-5-(diphosphooxymethyl)pyrimidine + 2 H(+) = thiamine phosphate + CO2 + diphosphate [RHEA:47848]

Sub-pathway: thiamine diphosphate from thiamine phosphate
Step 1 of 1: thiamine-phosphate kinase (EC 2.7.4.16). Genes: thiL (SPV1_04473, Q0F396)
  thiamine phosphate + ATP = thiamine diphosphate + ADP [RHEA:15913]

Not placed at a step:
Member: tRNA uracil 4-sulfurtransferase (EC 2.8.1.4). Genes: thiI (SPV1_00190, Q0EYL6)
  [ThiI sulfur-carrier protein]-S-sulfanyl-L-cysteine + a uridine in tRNA + 2 reduced [2Fe-2S]-[ferredoxin] + ATP + H(+) = [ThiI sulfur-carrier protein]-L-cysteine + a 4-thiouridine in tRNA + 2 oxidized [2Fe-2S]-[ferredoxin] + AMP + diphosphate [RHEA:24176]
  [ThiS sulfur-carrier protein]-C-terminal Gly-Gly-AMP + S-sulfanyl-L-cysteinyl-[cysteine desulfurase] + AH2 = [ThiS sulfur-carrier protein]-C-terminal-Gly-aminoethanethioate + L-cysteinyl-[cysteine desulfurase] + A + AMP + 2 H(+) [RHEA:43340]
Member: phosphomethylpyrimidine synthase (EC 4.1.99.17). Genes: thiC (SPV1_06939, Q0F0G9)
  5-amino-1-(5-phospho-beta-D-ribosyl)imidazole + S-adenosyl-L-methionine = 4-amino-2-methyl-5-(phosphooxymethyl)pyrimidine + CO + 5'-deoxyadenosine + formate + L-methionine + 3 H(+) [RHEA:24840]
Member: thiazole synthase (EC 2.8.1.10). Genes: thiG (SPV1_03023, Q0EW95)
  [ThiS sulfur-carrier protein]-C-terminal-Gly-aminoethanethioate + 2-iminoacetate + 1-deoxy-D-xylulose 5-phosphate = [ThiS sulfur-carrier protein]-C-terminal Gly-Gly + 2-[(2R,5Z)-2-carboxy-4-methylthiazol-5(2H)-ylidene]ethyl phosphate + 2 H2O + H(+) [RHEA:26297]
Other members. Genes: SPV1_01747 (Q0F2B9), SPV1_01442 (Q0F2I0)

Pathway: thiamine diphosphate biosynthesis (cofactor biosynthesis) in Mariprofundus ferrooxydans PV-1.
